# Various types of N-glycan biosynthesis - Girardinichthys multiradiatus (darkedged splitfin)
KEGG pathway gmu00513
Organism: Girardinichthys multiradiatus (darkedged splitfin) (Eukaryotes > Animals > Fishes > other Teleostei)
The steps and any description are KEGG's general ones. This genome's genes are matched to them by orthology.
Class: Metabolism > Glycan biosynthesis and metabolism

[Reactions]
  (Glc)3 (GlcNAc)2 (Man)9 (PP-Dol)1 + Protein asparagine => Dolichyl diphosphate + (Glc)3 (GlcNAc)2 (Man)9 (Asn)1. Protein asparagine + G00008 <=> Dolichyl diphosphate + G00009 (R05976, EC 2.4.99.18). Catalysed by dolichyl-diphosphooligosaccharide---protein glycosyltransferase subunit 4: ost4 (124882435); dolichyl-diphosphooligosaccharide---protein glycosyltransferase: 124865264, stt3a (124876391), 124879941; dolichyl-diphosphooligosaccharide---protein glycosyltransferase subunit 1 (ribophorin I): rpn1 (124857494); dolichyl-diphosphooligosaccharide---protein glycosyltransferase subunit 2 (ribophorin II): rpn2 (124857246); dolichyl-diphosphooligosaccharide---protein glycosyltransferase subunit DAD1/OST2: dad1 (124869582); dolichyl-diphosphooligosaccharide---protein glycosyltransferase subunit DDOST/WBP1: ddost (124880687); dolichyl-diphosphooligosaccharide---protein glycosyltransferase subunit MAGT1/TUSC3: 124860520, tusc3 (124869103); oligosaccharyltransferase complex subunit OSTC: ostc (124880835); transmembrane protein 258: tmem258 (124857681); dolichyl-diphosphooligosaccharide--protein glycosyltransferase subunit KCP2: krtcap2 (124863931).
  (GlcNAc)2 (Man)9 (Asn)1 => (GlcNAc)2 (Man)8 (Asn)1. H2O + G00011 <=> D-Mannose + G10694 (R06722, EC 3.2.1.209). Catalysed by endoplasmic reticulum Man9GlcNAc2 1,2-alpha-mannosidase: man1b1a (124872048), man1b1b (124878115).
  (GlcNAc)2 (Man)8 (Asn)1 => (GlcNAc)2 (Man)5 (Asn)1. G10694 + 3 H2O <=> G00012 + 3 D-Mannose (R12479, EC 3.2.1.113). Catalysed by mannosyl-oligosaccharide alpha-1,2-mannosidase: 124865620, man1a2 (124871031), man1a1 (124881865).
  (GlcNAc)2 (Man)5 (Asn)1 => (GlcNAc)3 (Man)5 (Asn)1. UDP-N-acetyl-D-glucosamine + G00012 <=> UDP + G00013 (R05983, EC 2.4.1.101). Catalysed by alpha-1,3-mannosyl-glycoprotein beta-1,2-N-acetylglucosaminyltransferase: mgat1a (124866409), mgat1b (124879658).
  (GlcNAc)3 (Man)5 (Asn)1 => (GlcNAc)3 (Man)3 (Asn)1. G00013 + 2 H2O <=> G00014 + 2 alpha-D-Mannose (R05984, EC 3.2.1.114). Catalysed by alpha-mannosidase II: man2a1 (124872651), man2a2 (124884982).
  (GlcNAc)3 (Man)3 (Asn)1 => (GlcNAc)4 (Man)3 (Asn)1. UDP-N-acetyl-D-glucosamine + G00014 <=> UDP + G00015 (R05985, EC 2.4.1.143). Catalysed by alpha-1,6-mannosyl-glycoprotein beta-1,2-N-acetylglucosaminyltransferase: si:ch73-91k6.2 (124881532), mgat2 (124881579).
  (GlcNAc)4 (Man)3 (Asn)1 => Core fucose. GDP-L-fucose + G00015 <=> GDP + Core fucose (R05988, EC 2.4.1.68). Catalysed by glycoprotein 6-alpha-L-fucosyltransferase: fut8b (124881986).
  Core fucose => (Gal)2 (GlcNAc)4 (LFuc)1 (Man)3 (Asn)1. 2 UDP-D-galactose + Core fucose <=> 2 UDP + G00017 (R05989, EC 2.4.1.38). Catalysed by beta-1,4-galactosyltransferase 1: 124857899, 124857910, 124858162, 124858164, 124858166, 124858167, 124858187, b4galt1l (124860126), 124861147; beta-1,4-galactosyltransferase 2: b4galt2 (124869258); beta-1,4-galactosyltransferase 3: si:dkey-199f5.8 (124865963), b4galt3 (124871645).
  (GlcNAc)3 (Man)3 (Asn)1 => (GlcNAc)3 (LFuc)1 (Man)3 (Asn)1. GDP-L-fucose + G00014 <=> GDP + G10770 (R09319, EC 2.4.1.68). Catalysed by glycoprotein 6-alpha-L-fucosyltransferase: fut8b.
  (Gal)1 (GlcNAc)3 (LFuc)1 (Man)3 (Asn)1 => (Gal)1 (GlcNAc)2 (LFuc)1 (Man)3 (Asn)1. G13057 + H2O <=> N-Acetyl-D-glucosamine + G13058 (R09323, EC 3.2.1.52). Catalysed by hexosaminidase: hexd (124875022).
  UDP-N-acetyl-D-glucosamine + N-Acetyl-D-glucosaminyldiphosphodolichol <=> UDP + N,N'-Chitobiosyldiphosphodolichol (R05970, EC 2.4.1.141). Catalysed by beta-1,4-N-acetylglucosaminyltransferase: zgc:92907 (124860330), alg13 (124869039); beta-1,4-N-acetylglucosaminyltransferase: alg14 (124857731).
  GDP-D-mannose + N,N'-Chitobiosyldiphosphodolichol <=> GDP + G00003 (R05972, EC 2.4.1.142). Catalysed by beta-1,4-mannosyltransferase: 124862748, 124864258.
  GDP-D-mannose + G00003 <=> GDP + G00004 (R05973, EC 2.4.1.132). Catalysed by alpha-1,3/alpha-1,6-mannosyltransferase: alg2 (124865735).
  UDP-N-acetyl-D-glucosamine + G00015 <=> UDP + G00020 (R05987, EC 2.4.1.145). Catalysed by alpha-1,3-mannosylglycoprotein beta-1,4-N-acetylglucosaminyltransferase A/B: zgc:154054 (124859847), mgat4b (124860402), mgat4a (124871752).
  G00005 + GDP-D-mannose <=> G10526 + GDP (R06127, EC 2.4.1.131). Catalysed by alpha-1,2-mannosyltransferase: alg11 (124861745), 124871209.
  G10526 + GDP-D-mannose <=> G00006 + GDP (R06128, EC 2.4.1.131). Catalysed by alpha-1,2-mannosyltransferase: alg11, 124871209.
  GDP-D-mannose + G00004 <=> GDP + G00005 (R06238, EC 2.4.1.257). Catalysed by alpha-1,3/alpha-1,6-mannosyltransferase: alg2.
  Dolichyl phosphate D-mannose + G00006 <=> Dolichyl phosphate + G10595 (R06258, EC 2.4.1.258). Catalysed by alpha-1,3-mannosyltransferase: alg3 (124870039).
  Dolichyl phosphate D-mannose + G10596 <=> Dolichyl phosphate + G10597 (R06260, EC 2.4.1.260). Catalysed by alpha-1,6-mannosyltransferase: alg12 (124883390).
  Dolichyl phosphate D-mannose + G10597 <=> Dolichyl phosphate + G00007 (R06261, EC 2.4.1.261). Catalysed by alpha-1,2-mannosyltransferase: alg9 (124876951).

[Interactions and regulation (reference wiring, genes placed by orthology)]
  man1b1a/man1b1b is linked to man1a2/man1a1/124865620 [MAN1A_C] (relation type not given).
  man1a2/man1a1/124865620 [MAN1A_C] is linked to mgat1a/mgat1b (relation type not given).
  mgat1a/mgat1b is linked to man2a1/man2a2 (relation type not given).
  man2a1/man2a2 is linked to mgat2/si:ch73-91k6.2 (relation type not given).

[Other genes on the map]
  st3gal3b (124870439): ST3 beta-galactoside alpha-2,3-sialyltransferase 3b isoform X1 [K00781; EC 2.4.3.6]
  b4galnt3b (124860987): beta-1,4-N-acetylgalactosaminyltransferase 3 [K09656; EC 2.4.1.244]
  b4galnt4a (124855303): N-acetyl-beta-glucosaminyl-glycoprotein 4-beta-N-acetylgalactosaminyltransferase 1 isoform X1 [K09657; EC 2.4.1.244]
  hexa (124858168): beta-hexosaminidase subunit alpha isoform X1 [K12373; EC 3.2.1.52]
  hexb (124872493): beta-hexosaminidase subunit beta isoform X1 [K12373; EC 3.2.1.52]
  mgat4c (124858877): alpha-1,3-mannosyl-glycoprotein 4-beta-N-acetylglucosaminyltransferase C [K13748; EC 2.4.1.201, 2.4.1.145]
  124876318: alpha-1,3-mannosyl-glycoprotein 4-beta-N-acetylglucosaminyltransferase C-like isoform X1 [K13748; EC 2.4.1.201, 2.4.1.145]
  124879350: alpha-1,3-mannosyl-glycoprotein 4-beta-N-acetylglucosaminyltransferase C-like isoform X1 [K13748; EC 2.4.1.201, 2.4.1.145]

[Modules complete in this genome]
  N-glycosylation by oligosaccharyltransferase (M00072)
